Organism: Mus musculus

Inferred computationally, by protein orthology, from the curated human pathway; names of forms and residue numbers follow that pathway's proteins.

Steps in order:

(1) arginine + glycine => ornithine + guanidoacetate
Inputs: Gly + L-Arg
Outputs: GAA + L-Orn
Location: mitochondrial intermembrane space
Enzyme or catalyst: GATM dimer, glycine amidinotransferase activity (EC 2.1.4.1)
Where:
  Gly = glycine zwitterion
  L-Arg = L-argininium(1+)
  GAA = guanidinoacetic acid zwitterion
  L-Orn = L-ornithinium(1+)
  GATM dimer = complex of 2 GATM
Evidence (PubMed): 9148748, 11555793, 9218780
Leads to: step 2

(2) guanidinoacetate + S-adenosylmethionine => creatine + S-adenosylhomocysteine
Inputs: GAA + SAM
Outputs: CRET + H+ + SAH
Location: cytosol
Enzyme or catalyst: GAMT, methyltransferase activity (EC 2.1.1)
Where:
  SAM = S-adenosyl-L-methionine zwitterion
  CRET = creatine zwitterion
  SAH = S-adenosyl-L-homocysteine zwitterion
Evidence (PubMed): 8651275
Leads to: step 4, step 5

(3) Creatine transport across the plasma membrane
Inputs: CRET [extracellular region] + Na+ [extracellular region]
Outputs: CRET [cytosol] + Na+ [cytosol]
Enzyme or catalyst: SLC6A8-like proteins [plasma membrane], creatine:sodium symporter activity
Where:
  SLC6A8-like proteins = any of SLC6A8, Slc6a11, Slc6a12, SLC6A7
Evidence (PubMed): 12889669, 7945388
Leads to: step 4, step 5

(4) creatine + ATP => N-phosphocreatine + ADP + H(+)
Inputs: CRET + ATP
Outputs: Pcr + H+ + ADP
Location: cytosol
Enzyme or catalyst: CK octamers [mitochondrial inner membrane], creatine kinase activity (EC 2.7.3.2)
Where:
  Pcr = N-phosphocreatinate(2-)
  CK octamers = any of creatine kinase, sarcomeric, octamer, creatine kinase, ubiquitous, octamer
  creatine kinase, sarcomeric, octamer = complex of 8 CKMT2
  creatine kinase, ubiquitous, octamer = complex of 8 CKMT1A
Evidence (PubMed): 15044463, 2914937, 9722522, 2324105

(5) creatine + ATP => N-phosphocreatine + ADP + H(+)
Inputs: CRET + ATP
Outputs: Pcr + H+ + ADP
Location: cytosol
Enzyme or catalyst: CKB, CKM, creatine kinase activity (EC 2.7.3.2)
Where:
  CKB, CKM = any of creatine kinase BB dimer, creatine kinase BM dimer, creatine kinase MM dimer
  creatine kinase BB dimer = complex of 2 CKB
  creatine kinase BM dimer = complex of CKB, CKM
  creatine kinase MM dimer = complex of 2 CKM
Evidence (PubMed): 16981706

Participating genes (10): Ckb, Ckm, Ckmt1, Ckmt2, Gamt, Gatm, Slc6a11, Slc6a12, Slc6a7, Slc6a8

Name of the pathway: Creatine metabolism
Reactome R-MMU-71288; GO: creatine metabolic process (GO:0006600)

Part of: Amino acid and derivative metabolism

Evidence (PubMed): 9706223, 10893433